Clusters of the STRING functional association network
Organism: Puccinia coronata

Mixed, incl. E3 ubiquitin-protein ligase HECTD1/TRIP12-like, and Protein K48-linked ubiquitination: PCANC_18578 (HECT domain-containing protein); PCANC_25245 (RBR-type E3 ubiquitin transferase); PCANC_25415 (Uncharacterized protein); PCANC_15655 (E3 ubiquitin-protein ligase); PCANC_21810 (Uncharacterized protein); PCANC_15136 (UBIQUITIN_CONJUGAT_2 domain-containing protein); PCANC_09115 (U-box domain-containing protein); PCANC_20291 (UBIQUITIN_CONJUGAT_2 domain-containing protein); PCANC_27114 (UBIQUITIN_CONJUGAT_2 domain-containing protein); PCANC_23907 (UBIQUITIN_CONJUGAT_2 domain-containing protein); PCANC_21384 (Uncharacterized protein); PCANC_16731 (Ubiquitin-like domain-containing protein); PCANC_17681 (Uncharacterized protein); PCANC_22019 (UBIQUITIN_CONJUGAT_2 domain-containing protein); PCANC_04531 (U-box domain-containing protein); PCANC_08091 (Uncharacterized protein); PCANC_01131 (UBA_e1_C domain-containing protein); PCANC_05560 (UBIQUITIN_CONJUGAT_2 domain-containing protein); PCANC_02381 (HECT domain-containing protein)
Ubiquitin-conjugating enzyme, active site, and E3 ubiquitin-protein ligase HECTD1/TRIP12-like: PCANC_18578 (HECT domain-containing protein); PCANC_25245 (RBR-type E3 ubiquitin transferase); PCANC_25415 (Uncharacterized protein); PCANC_09115 (U-box domain-containing protein); PCANC_20291 (UBIQUITIN_CONJUGAT_2 domain-containing protein); PCANC_27114 (UBIQUITIN_CONJUGAT_2 domain-containing protein); PCANC_23907 (UBIQUITIN_CONJUGAT_2 domain-containing protein); PCANC_21384 (Uncharacterized protein); PCANC_16731 (Ubiquitin-like domain-containing protein); PCANC_22019 (UBIQUITIN_CONJUGAT_2 domain-containing protein); PCANC_01131 (UBA_e1_C domain-containing protein); PCANC_05560 (UBIQUITIN_CONJUGAT_2 domain-containing protein); PCANC_02381 (HECT domain-containing protein)
Mixed, incl. Ubiquitin-activating enzyme E1, and Fungal ubiquitin-associated domain: PCANC_18578 (HECT domain-containing protein); PCANC_27114 (UBIQUITIN_CONJUGAT_2 domain-containing protein); PCANC_16731 (Ubiquitin-like domain-containing protein); PCANC_22019 (UBIQUITIN_CONJUGAT_2 domain-containing protein); PCANC_01131 (UBA_e1_C domain-containing protein)
Protein K48-linked ubiquitination, and E3 ubiquitin-protein ligase HECTD1/TRIP12-like: PCANC_15655 (E3 ubiquitin-protein ligase); PCANC_21810 (Uncharacterized protein); PCANC_15136 (UBIQUITIN_CONJUGAT_2 domain-containing protein); PCANC_17681 (Uncharacterized protein); PCANC_04531 (U-box domain-containing protein); PCANC_08091 (Uncharacterized protein)
Protein localization to vacuolar membrane, and Fungal ubiquitin-associated domain: PCANC_28130 (UBIQUITIN_CONJUGAT_2 domain-containing protein); PCANC_26611 (UBIQUITIN_CONJUGAT_2 domain-containing protein); PCANC_11334 (UBIQUITIN_CONJUGAT_2 domain-containing protein); PCANC_06869 (AN1-type domain-containing protein); PCANC_05902 (Uncharacterized protein)
Ubiquitin-activating enzyme E1, and Ubiquitin conjugating enzyme activity: PCANC_07887 (UBIQUITIN_CONJUGAT_2 domain-containing protein); PCANC_11275 (UBIQUITIN_CONJUGAT_2 domain-containing protein); PCANC_03221 (UBA_e1_C domain-containing protein); PCANC_12208 (UBIQUITIN_CONJUGAT_2 domain-containing protein); PCANC_13861 (UBIQUITIN_CONJUGAT_2 domain-containing protein)
Protein neddylation, and SCF ubiquitin ligase complex: PCANC_27502 (CULLIN_2 domain-containing protein); PCANC_25432 (Uncharacterized protein); PCANC_25656 (UBIQUITIN_CONJUGAT_2 domain-containing protein); PCANC_05573 (UBIQUITIN_CONJUGAT_2 domain-containing protein); PCANC_12587 (CULLIN_2 domain-containing protein); PCANC_18552 (Uncharacterized protein); PCANC_09422 (WD_REPEATS_REGION domain-containing protein); PCANC_13602 (Uncharacterized protein); PCANC_06416 (F-box domain-containing protein); PCANC_03698 (RING-type domain-containing protein); PCANC_01013 (Uncharacterized protein); PCANC_22579 (Ubiquitin-like domain-containing protein); PCANC_20698 (Uncharacterized protein); PCANC_17369 (UBIQUITIN_CONJUGAT_2 domain-containing protein); PCANC_07910 (CULLIN_2 domain-containing protein); PCANC_16338 (Defective in cullin neddylation protein); PCANC_09330 (Uncharacterized protein); PCANC_18901 (NEDD8-activating enzyme E1 regulatory subunit); PCANC_11292 (E2_bind domain-containing protein); PCANC_08392 (WD_REPEATS_REGION domain-containing protein); PCANC_14292 (CULLIN_2 domain-containing protein); PCANC_09176 (Uncharacterized protein); PCANC_02483 (Uncharacterized protein); PCANC_03395 (Uncharacterized protein)
SCF ubiquitin ligase complex, and Protein neddylation: PCANC_27502 (CULLIN_2 domain-containing protein); PCANC_25656 (UBIQUITIN_CONJUGAT_2 domain-containing protein); PCANC_05573 (UBIQUITIN_CONJUGAT_2 domain-containing protein); PCANC_12587 (CULLIN_2 domain-containing protein); PCANC_09422 (WD_REPEATS_REGION domain-containing protein); PCANC_13602 (Uncharacterized protein); PCANC_06416 (F-box domain-containing protein); PCANC_03698 (RING-type domain-containing protein); PCANC_01013 (Uncharacterized protein); PCANC_22579 (Ubiquitin-like domain-containing protein); PCANC_20698 (Uncharacterized protein); PCANC_07910 (CULLIN_2 domain-containing protein); PCANC_16338 (Defective in cullin neddylation protein); PCANC_09330 (Uncharacterized protein); PCANC_18901 (NEDD8-activating enzyme E1 regulatory subunit); PCANC_11292 (E2_bind domain-containing protein); PCANC_08392 (WD_REPEATS_REGION domain-containing protein); PCANC_14292 (CULLIN_2 domain-containing protein); PCANC_09176 (Uncharacterized protein)
SCF ubiquitin ligase complex, and Cul3-RING ubiquitin ligase complex: PCANC_12587 (CULLIN_2 domain-containing protein); PCANC_09422 (WD_REPEATS_REGION domain-containing protein); PCANC_13602 (Uncharacterized protein); PCANC_06416 (F-box domain-containing protein); PCANC_03698 (RING-type domain-containing protein); PCANC_01013 (Uncharacterized protein); PCANC_20698 (Uncharacterized protein); PCANC_07910 (CULLIN_2 domain-containing protein); PCANC_08392 (WD_REPEATS_REGION domain-containing protein); PCANC_14292 (CULLIN_2 domain-containing protein); PCANC_09176 (Uncharacterized protein)
Leucine-rich repeat, cysteine-containing subtype, and SCF ubiquitin ligase complex: PCANC_06416 (F-box domain-containing protein); PCANC_03698 (RING-type domain-containing protein); PCANC_01013 (Uncharacterized protein); PCANC_07910 (CULLIN_2 domain-containing protein); PCANC_09176 (Uncharacterized protein)
Protein neddylation: PCANC_27502 (CULLIN_2 domain-containing protein); PCANC_25656 (UBIQUITIN_CONJUGAT_2 domain-containing protein); PCANC_05573 (UBIQUITIN_CONJUGAT_2 domain-containing protein); PCANC_22579 (Ubiquitin-like domain-containing protein); PCANC_16338 (Defective in cullin neddylation protein); PCANC_18901 (NEDD8-activating enzyme E1 regulatory subunit); PCANC_11292 (E2_bind domain-containing protein)
COP9 signalosome, and Cul4-RING E3 ubiquitin ligase complex: PCANC_23838 (PCI domain-containing protein); PCANC_25608 (DNA damage-binding protein CMR1); PCANC_15535 (CPSF_A domain-containing protein); PCANC_24270 (CULLIN_2 domain-containing protein); PCANC_12016 (PCI domain-containing protein); PCANC_17357 (Uncharacterized protein); PCANC_23600 (PCI domain-containing protein); PCANC_18801 (MPN domain-containing protein); PCANC_18223 (PCI domain-containing protein); PCANC_15140 (Uncharacterized protein); PCANC_15838 (PCI domain-containing protein); PCANC_07147 (Uncharacterized protein); PCANC_07142 (Uncharacterized protein); PCANC_15776 (WD_REPEATS_REGION domain-containing protein); PCANC_16166 (MPN domain-containing protein); PCANC_25879 (Uncharacterized protein); PCANC_16226 (CPSF_A domain-containing protein); PCANC_03592 (Uncharacterized protein); PCANC_14011 (CULLIN_2 domain-containing protein); PCANC_12407 (MPN domain-containing protein); PCANC_09387 (DNA damage-binding protein CMR1); PCANC_15460 (MPN domain-containing protein); PCANC_10686 (PCI domain-containing protein); PCANC_05565 (PCI domain-containing protein); PCANC_10609 (WD_REPEATS_REGION domain-containing protein); PCANC_08872 (WD_REPEATS_REGION domain-containing protein); PCANC_08888 (PCI domain-containing protein); PCANC_03597 (Uncharacterized protein); PCANC_03112 (Uncharacterized protein)
COP9 signalosome, and Cul4-RING E3 ubiquitin ligase complex: PCANC_23838 (PCI domain-containing protein); PCANC_25608 (DNA damage-binding protein CMR1); PCANC_15535 (CPSF_A domain-containing protein); PCANC_24270 (CULLIN_2 domain-containing protein); PCANC_12016 (PCI domain-containing protein); PCANC_23600 (PCI domain-containing protein); PCANC_18801 (MPN domain-containing protein); PCANC_18223 (PCI domain-containing protein); PCANC_15140 (Uncharacterized protein); PCANC_15838 (PCI domain-containing protein); PCANC_15776 (WD_REPEATS_REGION domain-containing protein); PCANC_16166 (MPN domain-containing protein); PCANC_25879 (Uncharacterized protein); PCANC_16226 (CPSF_A domain-containing protein); PCANC_03592 (Uncharacterized protein); PCANC_14011 (CULLIN_2 domain-containing protein); PCANC_12407 (MPN domain-containing protein); PCANC_09387 (DNA damage-binding protein CMR1); PCANC_15460 (MPN domain-containing protein); PCANC_10686 (PCI domain-containing protein); PCANC_05565 (PCI domain-containing protein); PCANC_08888 (PCI domain-containing protein); PCANC_03597 (Uncharacterized protein); PCANC_03112 (Uncharacterized protein)
COP9 signalosome, and Cul4B-RING E3 ubiquitin ligase complex: PCANC_23838 (PCI domain-containing protein); PCANC_25608 (DNA damage-binding protein CMR1); PCANC_15535 (CPSF_A domain-containing protein); PCANC_24270 (CULLIN_2 domain-containing protein); PCANC_12016 (PCI domain-containing protein); PCANC_23600 (PCI domain-containing protein); PCANC_18801 (MPN domain-containing protein); PCANC_18223 (PCI domain-containing protein); PCANC_15140 (Uncharacterized protein); PCANC_15838 (PCI domain-containing protein); PCANC_16166 (MPN domain-containing protein); PCANC_16226 (CPSF_A domain-containing protein); PCANC_14011 (CULLIN_2 domain-containing protein); PCANC_12407 (MPN domain-containing protein); PCANC_09387 (DNA damage-binding protein CMR1); PCANC_15460 (MPN domain-containing protein); PCANC_10686 (PCI domain-containing protein); PCANC_05565 (PCI domain-containing protein); PCANC_08888 (PCI domain-containing protein)
COP9 signalosome, and Cul4B-RING E3 ubiquitin ligase complex: PCANC_25608 (DNA damage-binding protein CMR1); PCANC_15535 (CPSF_A domain-containing protein); PCANC_24270 (CULLIN_2 domain-containing protein); PCANC_23600 (PCI domain-containing protein); PCANC_18801 (MPN domain-containing protein); PCANC_18223 (PCI domain-containing protein); PCANC_15140 (Uncharacterized protein); PCANC_15460 (MPN domain-containing protein); PCANC_10686 (PCI domain-containing protein); PCANC_08888 (PCI domain-containing protein)
COP9 signalosome: PCANC_23600 (PCI domain-containing protein); PCANC_18223 (PCI domain-containing protein); PCANC_15140 (Uncharacterized protein); PCANC_15460 (MPN domain-containing protein); PCANC_08888 (PCI domain-containing protein)
COP9 signalosome: PCANC_23838 (PCI domain-containing protein); PCANC_12016 (PCI domain-containing protein); PCANC_16166 (MPN domain-containing protein); PCANC_12407 (MPN domain-containing protein); PCANC_05565 (PCI domain-containing protein)
Proteasome complex: PCANC_19902 (MPN domain-containing protein); PCANC_06644 (Uncharacterized protein); PCANC_07231 (Uncharacterized protein); PCANC_18780 (AAA domain-containing protein); PCANC_19534 (Uncharacterized protein); PCANC_24280 (AAA domain-containing protein); PCANC_18343 (VWFA domain-containing protein); PCANC_11295 (Proteasome subunit alpha type); PCANC_13468 (Proteasome subunit alpha type); PCANC_14986 (Uncharacterized protein); PCANC_16585 (Ubiquitin carboxyl-terminal hydrolase); PCANC_10532 (PCI domain-containing protein); PCANC_05356 (Proteasome subunit alpha type); PCANC_07990 (Uncharacterized protein); PCANC_07991 (PCI domain-containing protein); PCANC_15468 (Uncharacterized protein); PCANC_13297 (MPN domain-containing protein); PCANC_12812 (RPN13_C domain-containing protein); PCANC_11839 (Proteasome endopeptidase complex); PCANC_04491 (AAA domain-containing protein); PCANC_00476 (Proteasome subunit alpha type); PCANC_05484 (Uncharacterized protein); PCANC_05473 (26S proteasome regulatory subunit RPN2); PCANC_03668 (Proteasome subunit beta); PCANC_02520 (Ubiquitin carboxyl-terminal hydrolase); PCANC_02505 (Proteasome subunit beta); PCANC_25890 (AAA domain-containing protein); PCANC_27131 (AAA domain-containing protein); PCANC_20521 (Uncharacterized protein); PCANC_07531 (Proteasome subunit beta); PCANC_19724 (Rpn3_C domain-containing protein); PCANC_19732 (Uncharacterized protein); PCANC_21168 (Uncharacterized protein); PCANC_19877 (Uncharacterized protein); PCANC_22563 (Prot_ATP_ID_OB domain-containing protein); PCANC_08891 (PA28_beta domain-containing protein); PCANC_01611 (Uncharacterized protein); PCANC_06783 (PCI domain-containing protein); PCANC_06782 (Uncharacterized protein); PCANC_15181 (AAA domain-containing protein); PCANC_10825 (Proteasome subunit alpha type); PCANC_11570 (RPN13_C domain-containing protein); PCANC_09579 (VWFA domain-containing protein); PCANC_06602 (Proteasome subunit beta); PCANC_05290 (MPN domain-containing protein); PCANC_10431 (AAA domain-containing protein); PCANC_01737 (Proteasome subunit beta); PCANC_07530 (PCI domain-containing protein); PCANC_03752 (Nas2_N domain-containing protein); PCANC_11655 (AAA domain-containing protein); PCANC_02743 (Proteasome subunit alpha type); PCANC_02081 (Proteasome subunit alpha type); PCANC_01604 (PCI domain-containing protein); PCANC_04683 (MPN domain-containing protein); PCANC_01370 (Uncharacterized protein); PCANC_01416 (Proteasome endopeptidase complex); PCANC_00599 (Pr_beta_C domain-containing protein); PCANC_00465 (26S proteasome regulatory subunit RPN2); PCANC_00554 (ANK_REP_REGION domain-containing protein); PCANC_00201 (Uncharacterized protein)
Proteasome complex: PCANC_06644 (Uncharacterized protein); PCANC_07231 (Uncharacterized protein); PCANC_18780 (AAA domain-containing protein); PCANC_19534 (Uncharacterized protein); PCANC_24280 (AAA domain-containing protein); PCANC_18343 (VWFA domain-containing protein); PCANC_11295 (Proteasome subunit alpha type); PCANC_13468 (Proteasome subunit alpha type); PCANC_14986 (Uncharacterized protein); PCANC_16585 (Ubiquitin carboxyl-terminal hydrolase); PCANC_10532 (PCI domain-containing protein); PCANC_05356 (Proteasome subunit alpha type); PCANC_07990 (Uncharacterized protein); PCANC_07991 (PCI domain-containing protein); PCANC_15468 (Uncharacterized protein); PCANC_13297 (MPN domain-containing protein); PCANC_12812 (RPN13_C domain-containing protein); PCANC_11839 (Proteasome endopeptidase complex); PCANC_04491 (AAA domain-containing protein); PCANC_00476 (Proteasome subunit alpha type); PCANC_05484 (Uncharacterized protein); PCANC_05473 (26S proteasome regulatory subunit RPN2); PCANC_03668 (Proteasome subunit beta); PCANC_02520 (Ubiquitin carboxyl-terminal hydrolase); PCANC_02505 (Proteasome subunit beta); PCANC_25890 (AAA domain-containing protein); PCANC_27131 (AAA domain-containing protein); PCANC_07531 (Proteasome subunit beta); PCANC_19724 (Rpn3_C domain-containing protein); PCANC_19732 (Uncharacterized protein); PCANC_21168 (Uncharacterized protein); PCANC_22563 (Prot_ATP_ID_OB domain-containing protein); PCANC_01611 (Uncharacterized protein); PCANC_06783 (PCI domain-containing protein); PCANC_06782 (Uncharacterized protein); PCANC_15181 (AAA domain-containing protein); PCANC_10825 (Proteasome subunit alpha type); PCANC_11570 (RPN13_C domain-containing protein); PCANC_09579 (VWFA domain-containing protein); PCANC_06602 (Proteasome subunit beta); PCANC_05290 (MPN domain-containing protein); PCANC_10431 (AAA domain-containing protein); PCANC_01737 (Proteasome subunit beta); PCANC_07530 (PCI domain-containing protein); PCANC_03752 (Nas2_N domain-containing protein); PCANC_02743 (Proteasome subunit alpha type); PCANC_02081 (Proteasome subunit alpha type); PCANC_01604 (PCI domain-containing protein); PCANC_04683 (MPN domain-containing protein); PCANC_01370 (Uncharacterized protein); PCANC_01416 (Proteasome endopeptidase complex); PCANC_00599 (Pr_beta_C domain-containing protein); PCANC_00465 (26S proteasome regulatory subunit RPN2); PCANC_00554 (ANK_REP_REGION domain-containing protein); PCANC_00201 (Uncharacterized protein)
Proteasome complex: PCANC_06644 (Uncharacterized protein); PCANC_07231 (Uncharacterized protein); PCANC_18780 (AAA domain-containing protein); PCANC_19534 (Uncharacterized protein); PCANC_24280 (AAA domain-containing protein); PCANC_18343 (VWFA domain-containing protein); PCANC_11295 (Proteasome subunit alpha type); PCANC_13468 (Proteasome subunit alpha type); PCANC_16585 (Ubiquitin carboxyl-terminal hydrolase); PCANC_10532 (PCI domain-containing protein); PCANC_05356 (Proteasome subunit alpha type); PCANC_07990 (Uncharacterized protein); PCANC_07991 (PCI domain-containing protein); PCANC_15468 (Uncharacterized protein); PCANC_13297 (MPN domain-containing protein); PCANC_12812 (RPN13_C domain-containing protein); PCANC_11839 (Proteasome endopeptidase complex); PCANC_04491 (AAA domain-containing protein); PCANC_00476 (Proteasome subunit alpha type); PCANC_05484 (Uncharacterized protein); PCANC_05473 (26S proteasome regulatory subunit RPN2); PCANC_03668 (Proteasome subunit beta); PCANC_02520 (Ubiquitin carboxyl-terminal hydrolase); PCANC_02505 (Proteasome subunit beta); PCANC_25890 (AAA domain-containing protein); PCANC_27131 (AAA domain-containing protein); PCANC_07531 (Proteasome subunit beta); PCANC_19724 (Rpn3_C domain-containing protein); PCANC_21168 (Uncharacterized protein); PCANC_22563 (Prot_ATP_ID_OB domain-containing protein); PCANC_06783 (PCI domain-containing protein); PCANC_06782 (Uncharacterized protein); PCANC_15181 (AAA domain-containing protein); PCANC_10825 (Proteasome subunit alpha type); PCANC_11570 (RPN13_C domain-containing protein); PCANC_09579 (VWFA domain-containing protein); PCANC_06602 (Proteasome subunit beta); PCANC_05290 (MPN domain-containing protein); PCANC_10431 (AAA domain-containing protein); PCANC_01737 (Proteasome subunit beta); PCANC_07530 (PCI domain-containing protein); PCANC_02743 (Proteasome subunit alpha type); PCANC_02081 (Proteasome subunit alpha type); PCANC_04683 (MPN domain-containing protein); PCANC_01370 (Uncharacterized protein); PCANC_01416 (Proteasome endopeptidase complex); PCANC_00599 (Pr_beta_C domain-containing protein); PCANC_00465 (26S proteasome regulatory subunit RPN2); PCANC_00201 (Uncharacterized protein)
Proteasome complex: PCANC_06644 (Uncharacterized protein); PCANC_07231 (Uncharacterized protein); PCANC_24280 (AAA domain-containing protein); PCANC_11295 (Proteasome subunit alpha type); PCANC_10532 (PCI domain-containing protein); PCANC_05356 (Proteasome subunit alpha type); PCANC_15468 (Uncharacterized protein); PCANC_11839 (Proteasome endopeptidase complex); PCANC_04491 (AAA domain-containing protein); PCANC_00476 (Proteasome subunit alpha type); PCANC_03668 (Proteasome subunit beta); PCANC_02520 (Ubiquitin carboxyl-terminal hydrolase); PCANC_02505 (Proteasome subunit beta); PCANC_27131 (AAA domain-containing protein); PCANC_07531 (Proteasome subunit beta); PCANC_06783 (PCI domain-containing protein); PCANC_06782 (Uncharacterized protein); PCANC_10825 (Proteasome subunit alpha type); PCANC_09579 (VWFA domain-containing protein); PCANC_06602 (Proteasome subunit beta); PCANC_05290 (MPN domain-containing protein); PCANC_10431 (AAA domain-containing protein); PCANC_01737 (Proteasome subunit beta); PCANC_07530 (PCI domain-containing protein); PCANC_02743 (Proteasome subunit alpha type); PCANC_02081 (Proteasome subunit alpha type); PCANC_04683 (MPN domain-containing protein); PCANC_00465 (26S proteasome regulatory subunit RPN2)
Proteasome regulatory particle: PCANC_07231 (Uncharacterized protein); PCANC_24280 (AAA domain-containing protein); PCANC_10532 (PCI domain-containing protein); PCANC_04491 (AAA domain-containing protein); PCANC_02520 (Ubiquitin carboxyl-terminal hydrolase); PCANC_27131 (AAA domain-containing protein); PCANC_06782 (Uncharacterized protein); PCANC_09579 (VWFA domain-containing protein); PCANC_05290 (MPN domain-containing protein); PCANC_10431 (AAA domain-containing protein); PCANC_07530 (PCI domain-containing protein); PCANC_04683 (MPN domain-containing protein)
Nuclear proteasome complex, and 26S proteasome regulatory subunit P45-like: PCANC_07231 (Uncharacterized protein); PCANC_10532 (PCI domain-containing protein); PCANC_04491 (AAA domain-containing protein); PCANC_02520 (Ubiquitin carboxyl-terminal hydrolase); PCANC_27131 (AAA domain-containing protein); PCANC_07530 (PCI domain-containing protein); PCANC_04683 (MPN domain-containing protein)
Threonine protease: PCANC_11295 (Proteasome subunit alpha type); PCANC_05356 (Proteasome subunit alpha type); PCANC_15468 (Uncharacterized protein); PCANC_00476 (Proteasome subunit alpha type); PCANC_03668 (Proteasome subunit beta); PCANC_02505 (Proteasome subunit beta); PCANC_07531 (Proteasome subunit beta); PCANC_10825 (Proteasome subunit alpha type); PCANC_06602 (Proteasome subunit beta); PCANC_01737 (Proteasome subunit beta); PCANC_02743 (Proteasome subunit alpha type); PCANC_02081 (Proteasome subunit alpha type)
Proteasome beta-type subunit, conserved site, and Proteasome alpha-type subunit: PCANC_05356 (Proteasome subunit alpha type); PCANC_03668 (Proteasome subunit beta); PCANC_02505 (Proteasome subunit beta); PCANC_07531 (Proteasome subunit beta); PCANC_10825 (Proteasome subunit alpha type); PCANC_06602 (Proteasome subunit beta); PCANC_01737 (Proteasome subunit beta)
Proteasome complex: PCANC_18780 (AAA domain-containing protein); PCANC_19534 (Uncharacterized protein); PCANC_18343 (VWFA domain-containing protein); PCANC_13468 (Proteasome subunit alpha type); PCANC_07990 (Uncharacterized protein); PCANC_07991 (PCI domain-containing protein); PCANC_13297 (MPN domain-containing protein); PCANC_05484 (Uncharacterized protein); PCANC_05473 (26S proteasome regulatory subunit RPN2); PCANC_21168 (Uncharacterized protein); PCANC_22563 (Prot_ATP_ID_OB domain-containing protein); PCANC_15181 (AAA domain-containing protein); PCANC_01416 (Proteasome endopeptidase complex); PCANC_00599 (Pr_beta_C domain-containing protein); PCANC_00201 (Uncharacterized protein)
26S proteasome regulatory subunit P45-like, and 26S proteasome non-ATPase regulatory subunit 4: PCANC_18780 (AAA domain-containing protein); PCANC_18343 (VWFA domain-containing protein); PCANC_07991 (PCI domain-containing protein); PCANC_15181 (AAA domain-containing protein); PCANC_00201 (Uncharacterized protein)
Proteasome core complex: PCANC_13468 (Proteasome subunit alpha type); PCANC_05484 (Uncharacterized protein); PCANC_21168 (Uncharacterized protein); PCANC_01416 (Proteasome endopeptidase complex); PCANC_00599 (Pr_beta_C domain-containing protein)
Hedgehog ligand biogenesis, and Ubiquitin-dependent ERAD pathway: PCANC_03005 (Josephin domain-containing protein); PCANC_28199 (Uncharacterized protein); PCANC_28198 (Uncharacterized protein); PCANC_27610 (PRKCSH domain-containing protein); PCANC_26609 (Uncharacterized protein); PCANC_16367 (Uncharacterized protein); PCANC_25738 (IPT/TIG domain-containing protein); PCANC_19978 (Uncharacterized protein); PCANC_07100 (Uncharacterized protein); PCANC_23630 (Uncharacterized protein); PCANC_18790 (Uncharacterized protein); PCANC_13109 (Derlin); PCANC_21450 (RING-CH-type domain-containing protein); PCANC_18166 (Uncharacterized protein); PCANC_25007 (Uncharacterized protein); PCANC_13702 (AAA domain-containing protein); PCANC_03242 (UBIQUITIN_CONJUGAT_2 domain-containing protein); PCANC_15666 (Derlin); PCANC_03931 (OTU domain-containing protein); PCANC_12513 (RING-type domain-containing protein); PCANC_16068 (Uncharacterized protein); PCANC_23401 (MPN domain-containing protein); PCANC_23403 (PRKCSH domain-containing protein); PCANC_20810 (Uncharacterized protein); PCANC_26665 (Uncharacterized protein); PCANC_25458 (Uncharacterized protein); PCANC_26666 (Uncharacterized protein); PCANC_24706 (Uncharacterized protein); PCANC_26599 (Uncharacterized protein); PCANC_03135 (Uncharacterized protein); PCANC_25756 (Uncharacterized protein); PCANC_17252 (Uncharacterized protein); PCANC_07363 (Uncharacterized protein); PCANC_13563 (AAA domain-containing protein); PCANC_15177 (UBX domain-containing protein); PCANC_13019 (RING-type domain-containing protein); PCANC_17421 (RING-CH-type domain-containing protein); PCANC_14394 (Uncharacterized protein); PCANC_13786 (IPT/TIG domain-containing protein); PCANC_10443 (Uncharacterized protein); PCANC_08209 (AAA domain-containing protein); PCANC_07545 (Derlin); PCANC_06007 (Uncharacterized protein); PCANC_09507 (UBIQUITIN_CONJUGAT_2 domain-containing protein); PCANC_06383 (Uncharacterized protein); PCANC_11660 (RING-type domain-containing protein); PCANC_02563 (Uncharacterized protein); PCANC_02213 (RING-CH-type domain-containing protein); PCANC_04040 (C2H2-type domain-containing protein); PCANC_03134 (Uncharacterized protein)
